One subsystem of EMBL GEMs Proteiniphilum saccharofermentans, a genome-scale metabolic model of Proteiniphilum saccharofermentans: 4 reactions and 2 genes.
The model file names no subsystems; reactions are grouped by the subsystem or pathway that their identifiers have in BiGG, VMH, KEGG or MetaCyc, so a group may be only a fragment of its pathway.

1. Hydroxymethylpyrimidine kinase (CTP)
   4-Amino-5-hydroxymethyl-2-methylpyrimidine + CTP → 4-Amino-2-methyl-5-phosphomethylpyrimidine + CDP + H+  (cytosol)
   Genes: WP_076930585.1

2. Hydroxymethylpyrimidine kinase (UTP)
   4-Amino-5-hydroxymethyl-2-methylpyrimidine + UTP → 4-Amino-2-methyl-5-phosphomethylpyrimidine + H+ + UDP  (cytosol)
   Genes: WP_076930585.1

3. Hydroxymethylpyrimidine kinase (GTP)
   4-Amino-5-hydroxymethyl-2-methylpyrimidine + GTP → 4-Amino-2-methyl-5-phosphomethylpyrimidine + GDP + H+  (cytosol)
   Genes: WP_076930585.1

4. Phosphopantothenate-cysteine ligase, EC 6.3.2.5
   D-4'-Phosphopantothenate + CTP + L-Cysteine → N-((R)-4-Phosphopantothenoyl)-L-cysteine + CDP + H+ + Phosphate  (cytosol)
   Genes: WP_076930848.1

Genes: WP_076930585.1, WP_076930848.1

Subsystem: Vitamins and Cofactor Biosynthesis